Path2Models BMID000000140726: Valine, leucine and isoleucine biosynthesis
Organism: Thalassiosira pseudonana CCMP1335
19 reactions and 10 genes.
The model assigns no subsystems; reactions are grouped by the KEGG pathway of their KEGG reaction, so a group may be only a fragment of its pathway. Arrows are two-way because the pipeline did not curate directions.

reaction | equation | compartment | EC | gene rule | PMID
MNXR3133_i: 3-Isopropylmalate hydro-lyase | (2R,3S)-3-isopropylmalate(2-) <-> 2-isopropylmaleate(2-) + H2O | intracellular | 4.2.1.33 | LEU2 [THAPSDRAFT_42704] | -
MNXR3134_i: 2-Isopropylmalate hydro-lyase | (2S)-2-isopropylmalate(2-) <-> 2-isopropylmaleate(2-) + H2O | intracellular | 4.2.1.33 | LEU2 [THAPSDRAFT_42704] | -
MNXR6714_i: 2-Acetolactate methylmutase | 3-hydroxy-3-methyl-2-oxobutanoate <-> 2-acetyllactate | intracellular | 1.1.1.86, 5.4.99.3 | THAPSDRAFT_23228 | -
MNXR392_i: pyruvate:pyruvate acetaldehydetransferase (decarboxylating) | H(+) + 2 pyruvate <-> CO(2) + 2-acetyllactate | intracellular | 2.2.1.6, 4.1.3.18 | THAPSDRAFT_23175 | -
MNXR385_i: pyruvate:2-oxobutanoate acetaldehydetransferase (decarboxylating) | H(+) + 2-oxobutanoate + pyruvate <-> (S)-2-hydroxy-2-ethyl-3-oxobutanoate + CO(2) | intracellular | 2.2.1.6, 4.1.3.18 | THAPSDRAFT_23175 | -
MNXR15893_i: (S)-2-Aceto-2-hydroxybutanoate:NADP+ oxidoreductase (isomerizing) | (S)-2-hydroxy-2-ethyl-3-oxobutanoate <-> (R)-3-hydroxy-3-methyl-2-oxopentanoate | intracellular | 1.1.1.86, 5.4.99.3 | THAPSDRAFT_23228 | -
MNXR15892_i: (R)-2,3-Dihydroxy-3-methylpentanoate:NADP+ oxidoreductase (isomerizing) | H(+) + (R)-3-hydroxy-3-methyl-2-oxopentanoate + NADPH <-> (2R,3R)-2,3-dihydroxy-3-methylpentanoate + NADP(+) | intracellular | 1.1.1.86 | THAPSDRAFT_23228 | -
MNXR1536_i: (R)-2,3-Dihydroxy-3-methylpentanoate hydro-lyase | H2O + (S)-3-methyl-2-oxovalerate <-> (2R,3R)-2,3-dihydroxy-3-methylpentanoate | intracellular | 4.2.1.9 | DAD1 [THAPSDRAFT_27997] | -
MNXR15675_i: (R)-2,3-Dihydroxy-3-methylbutanoate:NADP+ oxidoreductase (isomerizing) | H(+) + 3-hydroxy-3-methyl-2-oxobutanoate + NADPH <-> NADP(+) + 2,3-dihydroxy-3-methylbutanoate | intracellular | 1.1.1.86 | THAPSDRAFT_23228 | -
MNXR1535_i: 2,3-Dihydroxy-3-methylbutanoate hydro-lyase | 2,3-dihydroxy-3-methylbutanoate <-> H2O + 3-methyl-2-oxobutanoate | intracellular | 4.2.1.9 | DAD1 [THAPSDRAFT_27997] | -
MNXR32586_i: L-Valine:2-oxoglutarate aminotransferase | 3-methyl-2-oxobutanoate + L-glutamate <-> L-valine zwitterion + 2-oxoglutarate | intracellular | 2.6.1.42, 2.6.1.6 | THAPSDRAFT_20816 or THAPSDRAFT_21813 or THAPSDRAFT_35186 | -
MNXR31743_i: L-Isoleucine:2-oxoglutarate aminotransferase | 2-oxoglutarate + L-isoleucine zwitterion <-> (S)-3-methyl-2-oxovalerate + L-glutamate | intracellular | 2.6.1.42, 2.6.1.67 | THAPSDRAFT_20816 or THAPSDRAFT_21813 or THAPSDRAFT_35186 | -
MNXR14982_i: L-Isoleucine:NAD+ oxidoreductase(deaminating) | H2O + L-isoleucine zwitterion + NAD(+) <-> H(+) + NADH(2-) + NH4(+) + (S)-3-methyl-2-oxovalerate | intracellular | 1.4.1.9 | THAPSDRAFT_20816 or THAPSDRAFT_21813 or THAPSDRAFT_35186 | -
MNXR5732_i: L-leucine:NAD+ oxidoreductase (deaminating) | H(+) + NADH(2-) + NH4(+) + 4-methyl-2-oxopentanoate <-> L-leucine zwitterion + H2O + NAD(+) | intracellular | 1.4.1.9 | THAPSDRAFT_20816 or THAPSDRAFT_21813 or THAPSDRAFT_35186 | -
MNXR31792_i: L-Leucine:2-oxoglutarate aminotransferase | 4-methyl-2-oxopentanoate + L-glutamate <-> L-leucine zwitterion + 2-oxoglutarate | intracellular | 2.6.1.42, 2.6.1.6, 2.6.1.67 | THAPSDRAFT_20816 or THAPSDRAFT_21813 or THAPSDRAFT_35186 | -
MNXR14818_i: L-Valine:NAD+ oxidoreductase(deaminating) | H(+) + NADH(2-) + NH4(+) + 3-methyl-2-oxobutanoate <-> L-valine zwitterion + H2O + NAD(+) | intracellular | 1.4.1.23, 1.4.1.9 | THAPSDRAFT_20816 or THAPSDRAFT_21813 or THAPSDRAFT_35186 | -
MNXR5342_i: L-Valine:pyruvate aminotransferase | 3-methyl-2-oxobutanoate + L-alanine zwitterion <-> L-valine zwitterion + pyruvate | intracellular | 2.6.1.66 | THAPSDRAFT_20816 or THAPSDRAFT_21813 or THAPSDRAFT_35186 | -
MNXR5058_i: L-threonine ammonia-lyase (2-oxobutanoate-forming) | NH4(+) + 2-oxobutanoate <-> L-threonine zwitterion | intracellular | 4.3.1.19 | THAPSDRAFT_14147 | -
MNXR3135_i: acetyl-CoA:3-methyl-2-oxobutanoate C-acetyltransferase (thioester-hydrolysing, carboxymethyl-forming) | H2O + acetyl-CoA(4-) + 3-methyl-2-oxobutanoate <-> H(+) + CoA + (2S)-2-isopropylmalate(2-) | intracellular | 2.3.3.13, 4.1.3.12 | THAPSDRAFT_20928 or THAPSDRAFT_29183 | -

Genes: THAPSDRAFT_14147, THAPSDRAFT_20816, THAPSDRAFT_21813, THAPSDRAFT_35186, THAPSDRAFT_23228, LEU2, THAPSDRAFT_20928, THAPSDRAFT_29183, DAD1, THAPSDRAFT_23175